Selenocysteinyl-tRNA(Sec) biosynthesis in Rhizopogon vinicolor AM-OR11-026

Class: Aminoacyl-tRNA biosynthesis. Proteins placed by automatic annotation (unreviewed entries).

Other members. Genes: K503DRAFT_770864 (A0A1B7MZP6)
